Arginine biosynthesis - Candidatus Blochmannia vicinus (nom. nud.)
KEGG pathway bvx00220
Organism: Candidatus Blochmannia vicinus (nom. nud.) (Prokaryotes > Bacteria > Enterobacteria > Blochmanniella)
Genes are placed on KEGG's reference pathway by orthology. The organism may not use every step.
Class: Metabolism > Amino acid metabolism

[Ornithine-ammonia cycle (module M00978, partly present)]
1) Ammonia => L-Glutamine. ATP + L-Glutamate + Ammonia <=> ADP + Orthophosphate + L-Glutamine (R00253, EC 6.3.1.2). Catalysed by glutamine synthetase: glnA (M9408_01485).
2) L-Glutamine => Carbamoyl phosphate. 2 ATP + L-Glutamine + HCO3- + H2O <=> 2 ADP + Orthophosphate + L-Glutamate + Carbamoyl phosphate (R00575, EC 6.3.5.5). Catalysed by carbamoyl-phosphate synthase large subunit: carB (M9408_02195); carbamoyl-phosphate synthase small subunit: carA (M9408_02190).
3) Carbamoyl phosphate => L-Citrulline. Carbamoyl phosphate + L-Ornithine <=> Orthophosphate + L-Citrulline (R01398, EC 2.1.3.3). Catalysed by ornithine carbamoyltransferase: argF (M9408_01720).
4) L-Citrulline => N-(L-Arginino)succinate. Reaction R01954. No gene is listed for this step.
5) N-(L-Arginino)succinate => L-Arginine. Reaction R01086. No gene is listed for this step.
6) L-Arginine => CO2 + Ammonia. Reaction R13308. No gene is listed for this step.

[Further reactions]
  L-Glutamine => Ammonia. L-Glutamine + H2O <=> L-Glutamate + Ammonia (R00256, EC 6.3.5.5). Catalysed by carbamoyl-phosphate synthase large subunit: carB; carbamoyl-phosphate synthase small subunit: carA.
  Urea => Ammonia + HCO3-. Urea + 2 H2O <=> HCO3- + 2 Ammonia (R13420, EC 3.5.1.5). Catalysed by urease subunit alpha: ureC (M9408_00970); urease subunit beta: M9408_00975; urease subunit gamma: M9408_00980.
  2-Oxoglutarate => L-Glutamate. L-Aspartate + 2-Oxoglutarate <=> Oxaloacetate + L-Glutamate (R00355, EC 2.6.1.1). Catalysed by aspartate aminotransferase: M9408_00445.
